A KEGG organism pathway
Organism: Exiguobacterium aurantiacum (Prokaryotes > Bacteria > Bacilli > Exiguobacterium)
Projected from a reference pathway through KEGG orthologs, so not all of it need apply to this organism.

Reactions:
D-Glucose 1-phosphate => dTDP-glucose. dTTP + D-Glucose 1-phosphate <=> Diphosphate + dTDP-glucose (R02328, EC 2.7.7.24). Catalysed by glucose-1-phosphate thymidylyltransferase: rfbA (NMQ00_03485).
dTDP-glucose => dTDP-4-oxo-6-deoxy-D-glucose. dTDP-glucose <=> dTDP-4-oxo-6-deoxy-D-glucose + H2O (R06513, EC 4.2.1.46). Catalysed by dTDP-glucose 4,6-dehydratase: rfbB (NMQ00_03490).

Compounds on the reference map, across all species:
D-Glucose 1-phosphate; dTDP-glucose; dTDP-4-amino-4,6-dideoxy-D-glucose; Acarbose; dTDP-4-oxo-6-deoxy-D-glucose; Validamycin A; 2-epi-5-epi-Valiolone; 2-epi-5-epi-Valiolone 7-phosphate; 5-epi-Valiolone 7-phosphate; 5-epi-Valiolone; 2-Keto-5-epi-valiolone; Valienone; Valienone 7-phosphate; Salbostatin; Cetoniacytone A; Validoxylamine A; alpha-D-Sedoheptulopyranose 7-phosphate; Acarbose 7IV-phosphate; 5-epi-Valiolol 7-phosphate; 1-epi-Valienol 7-phosphate; 1,7-Diphospho-1-epi-valienol; NDP-1-epi-valienol 7-phosphate; dTDP-acarviose-7-phosphate; 1-epi-Valienol 1-phosphate; NDP-1-epi-valienol; Salbostatin 6'-phosphate; Validamine 7-phosphate; Validone 7-phosphate; Validoxylamine A 7'-phosphate; 2-Amino-5-epi-valiolone; 2-Aminovalienone; Cetoniacytone B; Validamycin B; Valienol 1-phosphate; GDP-valienol; Valienol 7-phosphate

The pathway described above: Acarbose and validamycin biosynthesis - Exiguobacterium aurantiacum
KEGG pathway eaur00525
Class: Metabolism > Biosynthesis of other secondary metabolites

Related pathways:
Pentose phosphate pathway; Amino sugar and nucleotide sugar metabolism
